Phospholipid metabolism in Cryptosporangium aurantiacum

Class: Lipid metabolism. Proteins placed by automatic annotation (unreviewed entries).

Member: phosphate acyltransferase (EC 2.3.1.274). Genes: plsX (SAMN05443668_101277, A0A1M7HSJ4)
  a fatty acyl-[ACP] + phosphate = an acyl phosphate + holo-[ACP] [RHEA:42292]
Other members. Genes: SAMN05443668_101581 (A0A1M7ISF8), SAMN05443668_12417 (A0A1M7RMP4)
